Sterol Biosynthesis in Ruania albidiflava DSM 18029
Subsystem of EMBL GEMs Ruania albidiflava DSM 18029, a genome-scale metabolic model of Ruania albidiflava DSM 18029. It holds 6 reactions and 3 genes.
The model file names no subsystems; reactions are grouped by the subsystem or pathway that their identifiers have in BiGG, VMH, KEGG or MetaCyc, so a group may be only a fragment of its pathway.

- ATP + R Mevalonate => ADP + H+ + R 5 Phosphomevalonate in the cytosol. Mevalonate kinase  atp (EC 2.7.1.36), encoded by WP_022917327.1.
- ATP + R 5 Phosphomevalonate => ADP + R 5 Diphosphomevalonate in the cytosol. Phosphomevalonate kinase (EC 2.7.4.2), encoded by WP_022917325.1.
- ATP + R 5 Diphosphomevalonate => ADP + CO2 + Isopentenyl diphosphate + Phosphate in the cytosol. Diphosphomevalonate decarboxylase (EC 4.1.1.33), encoded by WP_022917326.1.
- CTP + R Mevalonate => CDP + H+ + R 5 Phosphomevalonate in the cytosol. Mevalonate kinase  ctp (EC 2.7.1.36), encoded by WP_022917327.1.
- GTP + R Mevalonate => GDP + H+ + R 5 Phosphomevalonate in the cytosol. Mevalonate kinase  gtp (EC 2.7.1.36), encoded by WP_022917327.1.
- UTP + R Mevalonate => H+ + UDP + R 5 Phosphomevalonate in the cytosol. Mevalonate kinase  utp (EC 2.7.1.36), encoded by WP_022917327.1.

Genes: WP_022917326.1, WP_022917327.1, WP_022917325.1